# Cysteine and methionine metabolism - Bordetella sp. H567
KEGG pathway boh00270
Organism: Bordetella sp. H567 (Prokaryotes > Bacteria > Betaproteobacteria > Bordetella)
Derived from the reference map by orthology, which does not show that the pathway is active here.
Class: Metabolism > Amino acid metabolism

Methionine biosynthesis, aspartate => homoserine => methionine (module M00017, partly present):
1. L-Aspartate => 4-Phospho-L-aspartate. ATP + L-Aspartate <=> ADP + 4-Phospho-L-aspartate (R00480, EC 2.7.2.4). Catalysed by aspartate kinase: AKI39_07015.
2. 4-Phospho-L-aspartate => L-Aspartate 4-semialdehyde. L-Aspartate 4-semialdehyde + Orthophosphate + NADP+ <=> 4-Phospho-L-aspartate + NADPH + H+ (R02291, EC 1.2.1.11). Catalysed by aspartate-semialdehyde dehydrogenase: AKI39_09075.
3. L-Aspartate 4-semialdehyde <=> L-Homoserine. L-Homoserine + NAD+ <=> L-Aspartate 4-semialdehyde + NADH + H+ (R01773, EC 1.1.1.3). Catalysed by homoserine dehydrogenase: AKI39_16500. Alternatively: L-Homoserine + NADP+ <=> L-Aspartate 4-semialdehyde + NADPH + H+ (R01775, EC 1.1.1.3). Catalysed by homoserine dehydrogenase: AKI39_16500.
4. L-Homoserine <=> O-Succinyl-L-homoserine. Succinyl-CoA + L-Homoserine <=> CoA + O-Succinyl-L-homoserine (R01777, EC 2.3.1.46). Catalysed by homoserine O-acetyltransferase/O-succinyltransferase: metX (AKI39_22170).
5. O-Succinyl-L-homoserine => L-Cystathionine. Reaction R03260. No gene is listed for this step.
6. From the product of step 3: L-Homoserine => O-Phospho-L-homoserine. Reaction R01771. No gene is listed for this step.
7. O-Phospho-L-homoserine => L-Cystathionine. Reaction R13363. No gene is listed for this step.
8. L-Cystathionine => L-Homocysteine. L-Cystathionine + H2O <=> L-Homocysteine + Ammonia + Pyruvate (R01286, EC 4.4.1.13). Catalysed by cysteine-S-conjugate beta-lyase: AKI39_00825, AKI39_06855.
9. L-Homocysteine => L-Methionine. 5-Methyltetrahydrofolate + L-Homocysteine <=> Tetrahydrofolate + L-Methionine (R00946, EC 2.1.1.13). Catalysed by 5-methyltetrahydrofolate--homocysteine methyltransferase: AKI39_22360. Alternatively: 5-Methyltetrahydropteroyltri-L-glutamate + L-Homocysteine <=> Tetrahydropteroyltri-L-glutamate + L-Methionine (R04405, EC 2.1.1.14). Catalysed by 5-methyltetrahydropteroyltriglutamate--homocysteine methyltransferase: AKI39_08885.

Methionine degradation (module M00035, partly present):
1. L-Methionine => S-Adenosyl-L-methionine. Orthophosphate + Diphosphate + S-Adenosyl-L-methionine <=> ATP + L-Methionine + H2O (R00177, EC 2.5.1.6). Catalysed by S-adenosylmethionine synthetase: AKI39_23385.
2. S-Adenosyl-L-methionine => S-Adenosyl-L-homocysteine. Reaction R04858. No gene is listed for this step.
3. S-Adenosyl-L-homocysteine => L-Homocysteine. S-Adenosyl-L-homocysteine + H2O <=> Adenosine + L-Homocysteine (R00192, EC 3.13.2.1). Catalysed by adenosylhomocysteinase: AKI39_23365.
4. L-Serine + L-Homocysteine => L-Cystathionine. Reaction R01290. No gene is listed for this step.

Further reactions:
- 5'-Methylthioadenosine => 5-Methylthio-D-ribose. 5'-Methylthioadenosine + H2O <=> Adenine + 5-Methylthio-D-ribose (R01401, EC 3.2.2.9). Catalysed by adenosylhomocysteine nucleosidase: AKI39_02180.
- 5'-Methylthioadenosine => S-Methyl-5-thio-D-ribose 1-phosphate. 5'-Methylthioadenosine + Orthophosphate <=> Adenine + S-Methyl-5-thio-D-ribose 1-phosphate (R01402, EC 2.4.2.28). Catalysed by purine-nucleoside/S-methyl-5'-thioadenosine phosphorylase / adenosine deaminase: AKI39_17425.
- 4-Methylthio-2-oxobutanoic acid => L-Methionine. 4-Methylthio-2-oxobutanoic acid + L-Glutamate <=> L-Methionine + 2-Oxoglutarate (R07396, EC 2.6.1.57). Catalysed by aromatic-amino-acid transaminase: AKI39_15405.
- S-Adenosyl-L-homocysteine => S-Ribosyl-L-homocysteine. S-Adenosyl-L-homocysteine + H2O <=> S-Ribosyl-L-homocysteine + Adenine (R00194, EC 3.2.2.9). Catalysed by adenosylhomocysteine nucleosidase: AKI39_02180.
- L-Serine <=> O-Acetyl-L-serine. L-Serine + Acetyl-CoA <=> O-Acetyl-L-serine + CoA (R00586, EC 2.3.1.30). Catalysed by serine O-acetyltransferase: AKI39_07400.
- Methanethiol => L-Methionine. O-Acetyl-L-homoserine + Methanethiol <=> L-Methionine + Acetate (R00651, EC 2.5.1.49). Catalysed by O-acetylhomoserine (thiol)-lyase: AKI39_15805.
- L-Homoserine => O-Acetyl-L-homoserine. Acetyl-CoA + L-Homoserine <=> CoA + O-Acetyl-L-homoserine (R01776, EC 2.3.1.31). Catalysed by homoserine O-acetyltransferase/O-succinyltransferase: metX.
- O-Acetyl-L-homoserine => L-Homocysteine. O-Acetyl-L-homoserine + Hydrogen sulfide <=> L-Homocysteine + Acetate (R01287, EC 2.5.1.49). Catalysed by O-acetylhomoserine (thiol)-lyase: AKI39_15805.
- O-Acetyl-L-homoserine => L-Homocysteine. O-Acetyl-L-homoserine + Thiosulfate + Thioredoxin + H+ <=> L-Homocysteine + Sulfite + Thioredoxin disulfide + Acetate (R02026). Catalysed by O-acetylhomoserine (thiol)-lyase: AKI39_15805.
- 2-Oxobutanoate <=> (S)-2-Aminobutanoate. (S)-2-Aminobutanoate + 2-Oxoglutarate <=> 2-Oxobutanoate + L-Glutamate (R10991, EC 2.6.1.42). Catalysed by branched-chain amino acid aminotransferase: AKI39_04910.
- (S)-2-Aminobutanoate => gamma-L-Glutamyl-L-2-aminobutyrate. ATP + L-Glutamate + (S)-2-Aminobutanoate <=> ADP + Orthophosphate + gamma-L-Glutamyl-L-2-aminobutyrate (R10993, EC 6.3.2.2). Catalysed by glutamate---cysteine ligase: AKI39_22185.
- L-Cysteine <=> Pyruvate. L-Cysteine + H2O <=> Hydrogen sulfide + Pyruvate + Ammonia (R00782, EC 4.4.1.13). Catalysed by cysteine-S-conjugate beta-lyase: AKI39_00825, AKI39_06855.
- 3-Sulfino-L-alanine => 3-Sulfinylpyruvate. 3-Sulfino-L-alanine + 2-Oxoglutarate <=> 3-Sulfinylpyruvate + L-Glutamate (R02619, EC 2.6.1.1). Catalysed by aspartate aminotransferase: AKI39_10135.
- Mercaptopyruvate => Pyruvate. Mercaptopyruvate + Thioredoxin <=> Hydrogen sulfide + Pyruvate + Thioredoxin disulfide (R03105, EC 2.8.1.2). Catalysed by thiosulfate/3-mercaptopyruvate sulfurtransferase: AKI39_16610, AKI39_17200.
- L-Cysteine <=> Mercaptopyruvate. L-Cysteine + 2-Oxoglutarate <=> Mercaptopyruvate + Glutamate (R00896, EC 2.6.1.1). Catalysed by aspartate aminotransferase: AKI39_10135.
- L-Cysteate <=> 3-Sulfopyruvate. L-Cysteate + 2-Oxoglutarate <=> 3-Sulfopyruvate + L-Glutamate (R02433, EC 2.6.1.1). Catalysed by aspartate aminotransferase: AKI39_10135.
- L-Cysteate => HSO3- + Pyruvate. L-Cysteate + H2O <=> Pyruvate + HSO3- + Ammonia (R07634, EC 4.4.1.25). Catalysed by L-cysteate sulfo-lyase: AKI39_12935.
- L-Cystine => Thiocysteine. L-Cystine + H2O <=> Pyruvate + Ammonia + Thiocysteine (R02408, EC 4.4.1.13). Catalysed by cysteine-S-conjugate beta-lyase: AKI39_00825, AKI39_06855.
- L-Serine => Dehydroalanine. L-Serine <=> Dehydroalanine + H2O (R00590, EC 4.3.1.17). Catalysed by L-serine dehydratase: AKI39_16625.
- O-Phospho-L-serine <=> 3-Phosphonooxypyruvate. O-Phospho-L-serine + 2-Oxoglutarate <=> 3-Phosphonooxypyruvate + L-Glutamate (R04173, EC 2.6.1.52). Catalysed by phosphoserine aminotransferase: AKI39_17160.
- 3-Phosphonooxypyruvate <=> 3-Phospho-D-glycerate. 3-Phospho-D-glycerate + NAD+ <=> 3-Phosphonooxypyruvate + NADH + H+ (R01513, EC 1.1.1.95). Catalysed by D-3-phosphoglycerate dehydrogenase / 2-oxoglutarate reductase: AKI39_00255, AKI39_00270, AKI39_03715, AKI39_06385, AKI39_12595, AKI39_13295, AKI39_16490, AKI39_22430.
- O-Acetyl-L-serine => S-Sulfo-L-cysteine. O-Acetyl-L-serine + Thiosulfate <=> S-Sulfo-L-cysteine + Acetate (R03132, EC 2.5.1.144). Catalysed by S-sulfo-L-cysteine synthase (O-acetyl-L-serine-dependent): AKI39_17095.
- L-Methionine S-oxide => L-Methionine. L-Methionine + Thioredoxin disulfide + H2O <=> L-Methionine S-oxide + Thioredoxin (R02025, EC 1.8.4.14). Catalysed by L-methionine (R)-S-oxide reductase: AKI39_23830.
- (S)-3-Sulfolactate <=> 3-Sulfopyruvate. (S)-3-Sulfolactate + NAD+ <=> 3-Sulfopyruvate + NADH + H+ (R05693, EC 1.1.1.310). Catalysed by (S)-sulfolactate dehydrogenase: AKI39_17275.
- (2R)-3-Sulfolactate <=> 3-Sulfopyruvate. (2R)-3-Sulfolactate + NAD+ <=> 3-Sulfopyruvate + NADH + H+ (R07136, EC 1.1.1.37). Catalysed by malate dehydrogenase: AKI39_17565.
- (2R)-3-Sulfolactate <=> 3-Sulfopyruvate. (2R)-3-Sulfolactate + NADP+ <=> 3-Sulfopyruvate + NADPH + H+ (R07137, EC 1.1.1.338). Catalysed by (2R)-3-sulfolactate dehydrogenase (NADP+): AKI39_17280.
- (2R)-3-Sulfolactate => HSO3- + Pyruvate. (2R)-3-Sulfolactate <=> Pyruvate + HSO3- (R07633, EC 4.4.1.24). Catalysed by (2R)-sulfolactate sulfo-lyase subunit alpha: AKI39_17260; (2R)-sulfolactate sulfo-lyase subunit beta: AKI39_17265.
- D-Cysteate + H2O <=> Pyruvate + HSO3- + Ammonia (R13759). Catalysed by L-cysteate sulfo-lyase: AKI39_12935.
